Path2Models BMID000000142767: Phosphonate and phosphinate metabolism
Organism: Burkholderia phenoliruptrix BR3459a
4 reactions and 7 genes.
The model assigns no subsystems; reactions are grouped by the KEGG pathway of their KEGG reaction, so a group may be only a fragment of its pathway. Arrows are two-way because the pipeline did not curate directions.

1. phosphoenolpyruvate 2,3-phosphonomutase (MNXR57192_i), EC 5.4.2.9
   H(+) + phosphoenolpyruvate ⇌ 3-phosphonatopyruvate  (intracellular)
   Genes: BUPH_05878

2. acetyl-CoA:demethylphosphinothricin N-acetyltransferase (MNXR18463_i), EC 2.3.1.-
   H(+) + CoA + N-acetyl demethylphosphinothricin ⇌ acetyl-CoA(4-) + demethyl-phosphinothricin  (intracellular)
   Genes: BUPH_02189 or BUPH_06145

3. (2-Aminoethyl)phosphonate:pyruvate aminotransferase (MNXR8053_i), EC 2.6.1.37
   (2-aminoethyl)phosphonic acid zwitterion + pyruvate ⇌ L-alanine zwitterion + phosphonoacetaldehyde  (intracellular)
   Genes: BUPH_02084 or BUPH_04749 or BUPH_05876

4. 2-Phosphonoacetaldehyde phosphonohydrolase (MNXR6727_i), EC 3.11.1.1
   H2O + phosphonoacetaldehyde ⇌ H(+) + acetaldehyde + phosphate  (intracellular)
   Genes: BUPH_02085

Genes: BUPH_05878, BUPH_02085, BUPH_02189, BUPH_06145, BUPH_02084, BUPH_04749, BUPH_05876